Pentose phosphate pathway in Campylobacter showae RM3277

Class: Carbohydrate degradation. Proteins placed by automatic annotation (unreviewed entries).

Sub-pathway: D-glyceraldehyde 3-phosphate and beta-D-fructose 6-phosphate from D-ribose 5-phosphate and D-xylulose 5-phosphate (non-oxidative stage)
Step 2 of 3: transaldolase (EC 2.2.1.2). Genes: tal (CAMSH0001_1949, C6RE57)
  D-sedoheptulose 7-phosphate + D-glyceraldehyde 3-phosphate = D-erythrose 4-phosphate + beta-D-fructose 6-phosphate [RHEA:17053]
